L-methionine biosynthesis via salvage pathway in Acerihabitans arboris

Class: Amino-acid biosynthesis. Proteins placed by automatic annotation (unreviewed entries).

Sub-pathway: S-methyl-5-thio-alpha-D-ribose 1-phosphate from S-methyl-5'-thioadenosine (hydrolase route)
Step 1 of 2: adenosylhomocysteine nucleosidase (EC 3.2.2.9); methylthioadenosine nucleosidase (EC 3.2.2.16). Genes: mtnN (GRH90_00400, A0A845SCU9)
  S-methyl-5'-thioadenosine + H2O = 5-(methylsulfanyl)-D-ribose + adenine [RHEA:13617]
  5'-deoxyadenosine + H2O = 5-deoxy-D-ribose + adenine [RHEA:29859]
  S-adenosyl-L-homocysteine + H2O = S-(5-deoxy-D-ribos-5-yl)-L-homocysteine + adenine [RHEA:17805]
Step 2 of 2: S-methyl-5-thioribose kinase (EC 2.7.1.100). Genes: mtnK (GRH90_12825, A0A845SK53)
  5-(methylsulfanyl)-D-ribose + ATP = 5-(methylsulfanyl)-alpha-D-ribose 1-phosphate + ADP + H(+) [RHEA:22312]

Sub-pathway: L-methionine from S-methyl-5-thio-alpha-D-ribose 1-phosphate
Step 1 of 6: S-methyl-5-thioribose-1-phosphate isomerase (EC 5.3.1.23). Genes: mtnA (GRH90_12820, A0A845SKW1)
  5-(methylsulfanyl)-alpha-D-ribose 1-phosphate = 5-(methylsulfanyl)-D-ribulose 1-phosphate [RHEA:19989]
  5-deoxy-alpha-D-ribose 1-phosphate = 5-deoxy-D-ribulose 1-phosphate [RHEA:61296]
Step 2 of 6: methylthioribulose 1-phosphate dehydratase (EC 4.2.1.109). Genes: mtnB (GRH90_12805, A0A845SF44)
  5-(methylsulfanyl)-D-ribulose 1-phosphate = 5-methylsulfanyl-2,3-dioxopentyl phosphate + H2O [RHEA:15549]
Step 3 of 6: acireductone synthase (EC 3.1.3.77). Genes: mtnC (GRH90_12810, A0A845SKX5)
  5-methylsulfanyl-2,3-dioxopentyl phosphate + H2O = 1,2-dihydroxy-5-(methylsulfanyl)pent-1-en-3-one + phosphate [RHEA:21700]
Step 5 of 6: acireductone dioxygenase (Fe(2+)-requiring) (EC 1.13.11.54); acireductone dioxygenase (Ni(2+)-requiring) (EC 1.13.11.53). Genes: mtnD (GRH90_12815, A0A845SR60)
  1,2-dihydroxy-5-(methylsulfanyl)pent-1-en-3-one + O2 = 4-methylsulfanyl-2-oxobutanoate + formate + 2 H(+) [RHEA:24504]
  1,2-dihydroxy-5-(methylsulfanyl)pent-1-en-3-one + O2 = 3-(methylsulfanyl)propanoate + CO + formate + 2 H(+) [RHEA:14161]
